Exopolysaccharide biosynthesis - Mycolicibacterium sarraceniae
KEGG pathway msar00543
Organism: Mycolicibacterium sarraceniae (Prokaryotes > Bacteria > Actinomycetota > Mycolicibacterium)
Projected from a reference pathway through KEGG orthologs, so not all of it need apply to this organism.
Class: Metabolism > Glycan biosynthesis and metabolism

Extracellular polysaccharides or exopolysaccharides (EPS) are diverse macromolecules synthesized by microorganisms and secreted into the surrounding environment. Major parts of biofilms for bacterial communities are formed by exopolysaccharides, such as colonic acid, alginate, Psl polysaccharide, poly-N-acetyl-glucosamine and vibrio polysaccharide. Other examples of EPSs include amylovoran and stewartan in plant-pathogenic bacteria, as well as industrially used xanthan.

Genes
- wecA (MSAR_29870): decaprenyl-phosphate N-acetylglucosaminephosphotransferase [K02851; EC 2.7.8.33, 2.7.8.35]
- MSAR_24280: glycosyl transferase family 1 [K20999]
- cysE (MSAR_13310): serine O-acetyltransferase [K00640; EC 2.3.1.30]
